# Sphingolipid metabolism - Halobacteriovorax marinus
KEGG pathway bmx00600
Organism: Halobacteriovorax marinus (Prokaryotes > Bacteria > Bdellovibrionota > Halobacteriovorax)
The steps and any description are KEGG's general ones. This genome's genes are matched to them by orthology.
Class: Metabolism > Lipid metabolism

Reactions:
Dihydroceramide => N-Acylsphingosine. Dihydroceramide + 2 Ferrocytochrome b5 + Oxygen + 2 H+ <=> N-Acylsphingosine + 2 Ferricytochrome b5 + 2 H2O (R06519, EC 1.14.19.17). Catalysed by sphingolipid 4-desaturase/C4-monooxygenase: BMS_0949.
